MapMan bin: Protein modification > protein folding > peptidyl-prolyl isomerase (Parvulin)
Species: Carica papaya
Database: MapMan bin assignment (PLAZA 5.0)
Identifier: 18.13.4
Parent bin: Protein modification > protein folding

Genes assigned to this bin (3):
- Cpa.g.sc6.231
- Cpa.g.sc57.35
- Cpa.g.sc157.57
